Selenocysteinyl-tRNA(Sec) biosynthesis in Ostreococcus tauri

Class: Aminoacyl-tRNA biosynthesis. Proteins placed by automatic annotation (unreviewed entries).

Sub-pathway: selenocysteinyl-tRNA(Sec) from L-seryl-tRNA(Sec) (archaeal/eukaryal route)
Step 2 of 2: O-phospho-L-seryl-tRNA(Sec):L-selenocysteinyl-tRNA synthase (EC 2.9.1.2). Genes: OT_ostta07g04600 (A0A090M864)
  O-phospho-L-seryl-tRNA(Sec) + selenophosphate + H2O = L-selenocysteinyl-tRNA(Sec) + 2 phosphate [RHEA:25041]
